Organism: Zea mays
Source: MapMan bin assignment (MapMan store resource 537)

Acyl-CoA:diacylglycerol acyltransferase activities (8):
LOC100217122, LOC100276511, LOC100283803, LOC100383910, LOC103629820, Zm00001d014506, Zm00001d035346, Zm00001d049024

Phospholipid:diacylglycerol acyltransferase activities (5):
LOC100191489, LOC100273525, LOC103633610, LOC109944911, Zm00001d042870

MapMan bin: Lipid metabolism > glycerolipid metabolism > triacylglycerol biosynthesis
Identifier: 5.2.3
Parent bin: Lipid metabolism > glycerolipid metabolism
Child terms with annotated genes: Lipid metabolism > glycerolipid metabolism > triacylglycerol biosynthesis > acyl-CoA:diacylglycerol acyltransferase activities (8); Lipid metabolism > glycerolipid metabolism > triacylglycerol biosynthesis > phospholipid:diacylglycerol acyltransferase activities (5)
